mTOR signaling pathway - Oryx dammah (scimitar-horned oryx)
KEGG pathway oda04150
Organism: Oryx dammah (scimitar-horned oryx) (Eukaryotes > Animals > Mammals > Artiodactyla)
Genes are placed on KEGG's reference pathway by orthology. The organism may not use every step.
Class: Environmental Information Processing > Signal transduction

Interactions and regulation (reference wiring, genes placed by orthology)
  L-Leucine inhibits SESN2.
  SESN2 inhibits MIOS group (MIOS, SEH1L, WDR24, WDR59, SEC13).
  MIOS group inhibits DEPDC5/NPRL2/NPRL3.
  DEPDC5/NPRL2/NPRL3 inhibits RRAGA/120882198 [RRAGA_B].
  RRAGA/120882198 [RRAGA_B] binds RRAGC/RRAGD.
  L-Arginine inhibits CASTOR1/120862985 [CASTOR1].
  CASTOR1/120862985 [CASTOR1] inhibits MIOS group.
  CASTOR1/120862985 [CASTOR1] binds CASTOR2.
  SLC7A5 binds SLC3A2.
  AMP activates PRKAA2/PRKAA1.
  PRKAA2/PRKAA1 activates the complex of TSC1/TSC2 + TBC1D7 by phosphorylation.
  PRKAA2/PRKAA1 inhibits MTOR by phosphorylation.
  The complex of TSC1/TSC2 + TBC1D7 inhibits RHEB.
  RHEB activates MTOR.
  MTOR binds MLST8, TELO2, RPTOR and TTI1.
  MTOR activates CLIP1, GRB10, LPIN1/LPIN3/LPIN2 and RPS6KB1/RPS6KB2 by phosphorylation.
  MTOR inhibits ULK1/ULK2 and EIF4EBP1 by phosphorylation.
  TELO2 binds TTI1.
  EIF4EBP1 inhibits EIF4E2/EIF4E/EIF4E1B.
  RPS6KB1/RPS6KB2 activates EIF4B and RPS6 group (RPS6, 120853234 [RP-S6e], 120856694 [RP-S6e], 120860318 [RP-S6e], 120865339 [RP-S6e], 120878001 [RP-S6e]) by phosphorylation.
  The complex of STK11 + STRADA/STRADB + CAB39/CAB39L activates PRKAA2/PRKAA1 by phosphorylation.
  SLC38A9 activates LAMTOR1 group (LAMTOR1, LAMTOR2, LAMTOR3, LAMTOR4, LAMTOR5, 120854680 [LAMTOR2], 120882104 [LAMTOR5]).
  LAMTOR1 group activates the complex of RRAGA/120882198 [RRAGA_B] + RRAGC/RRAGD.
  The complex of RRAGA/120882198 [RRAGA_B] + RRAGC/RRAGD activates MTOR.
  ATP6V1A group (ATP6V1A, ATP6V1B1, ATP6V1B2, ATP6V1C2, ATP6V1C1, ATP6V1D, ATP6V1E2, ATP6V1E1, ATP6V1F, ATP6V1G1, ATP6V1G2, ATP6V1G3, ATP6V1H, 120882142 [ATPeV1D], 120864324 [ATPeV1G]) activates LAMTOR1 group.
  FNIP1/FNIP2 binds FLCN.
  The complex of FLCN + FNIP1/FNIP2 activates the complex of RRAGA/120882198 [RRAGA_B] + RRAGC/RRAGD.
  SKP2 inhibits RRAGA/120882198 [RRAGA_B] by ubiquitination.
  RNF152 inhibits RRAGA/120882198 [RRAGA_B] by ubiquitination.
  WNT2B group (WNT2B, WNT2, WNT3A, WNT3, WNT4, WNT5B, WNT5A, WNT6, WNT7B, WNT7A, WNT8A, WNT8B, WNT9A, WNT9B, WNT10A, WNT11, WNT16, 120858193 [WNT1], 120861282 [WNT1], 120858215 [WNT10], 120861284 [WNT10]) activates the complex of FZD7 group (FZD7, FZD1, FZD2, FZD3, FZD4, FZD5, FZD6, FZD10, FZD9, 120860124 [FZD5_8]) + LRP6/LRP5.
  The complex of FZD7 group + LRP6/LRP5 activates DVL2/DVL3/DVL1.
  DVL2/DVL3/DVL1 inhibits GSK3B.
  GSK3B activates the complex of TSC1/TSC2 + TBC1D7 by phosphorylation.
  TNF activates TNFRSF1A.
  TNFRSF1A activates IKBKB.
  IKBKB inhibits the complex of TSC1/TSC2 + TBC1D7 by phosphorylation.
  FZD7 group binds LRP6/LRP5.
  DDIT4 activates the complex of TSC1/TSC2 + TBC1D7.
  DEPTOR inhibits MTOR.
  PTEN inhibits Phosphatidylinositol-3,4,5-trisphosphate by phosphorylation.
  Phosphatidylinositol-3,4,5-trisphosphate activates PDPK1.
  PDPK1 activates AKT2/AKT1/AKT3 by phosphorylation.
  AKT2/AKT1/AKT3 activates CHUK.
  AKT2/AKT1/AKT3 inhibits AKT1S1 and the complex of TSC1/TSC2 + TBC1D7 by phosphorylation.
  AKT1S1 inhibits RPTOR and MTOR.
  CHUK activates MTOR by phosphorylation.
  MTOR binds RICTOR.
  MTOR activates RHOA, PRKCA/PRKCB/PRKCG and SGK1 by phosphorylation.
  RICTOR binds MAPKAP1 and PRR5/PRR5L.
  IGF1/INS activates IGF1R/INSR.
  IGF1R/INSR activates GRB2 and IRS1.
  GRB2 activates SOS1/SOS2.
  SOS1/SOS2 activates HRAS/KRAS/NRAS.
  HRAS/KRAS/NRAS activates BRAF/RAF1.
  BRAF/RAF1 activates MAP2K1/MAP2K2/120860906 [MAP2K1] by phosphorylation.
  MAP2K1/MAP2K2/120860906 [MAP2K1] activates MAPK1/MAPK3/120882996 [ERK] by phosphorylation.
  MAPK1/MAPK3/120882996 [ERK] activates RPS6KA1 group (RPS6KA1, RPS6KA2, RPS6KA6, RPS6KA3) by phosphorylation.
  MAPK1/MAPK3/120882996 [ERK] inhibits the complex of TSC1/TSC2 + TBC1D7 by phosphorylation.
  RPS6KA1 group inhibits the complex of TSC1/TSC2 + TBC1D7 by phosphorylation.
  IRS1 activates PIK3CB group (PIK3CB, PIK3CA, PIK3CD, PIK3R2, PIK3R1, 120856226 [PIK3R1_2_3]) by phosphorylation.
  PIK3CB group activates Phosphatidylinositol-3,4,5-trisphosphate.
  PIK3CB group activates MTOR by phosphorylation.
  GRB10 inhibits IGF1R/INSR.
  RPS6KB1/RPS6KB2 inhibits IRS1 by phosphorylation.

Genes
  WNT2B (120856080): protein Wnt-2b [K00182]
  WNT2 (120878206): protein Wnt-2 [K00182]
  WNT3A (120864656): protein Wnt-3a [K00312]
  WNT3 (120866987): proto-oncogene Wnt-3 [K00312]
  WNT4 (120854508): protein Wnt-4 [K00408]
  WNT5B (120857844): protein Wnt-5b [K00444]
  WNT5A (120867939): protein Wnt-5a [K00444]
  WNT6 (120854363): protein Wnt-6 [K00445]
  WNT7B (120858471): protein Wnt-7b [K00572]
  WNT7A (120868443): protein Wnt-7a [K00572]
  WNT8A (120863617): protein Wnt-8a [K00714]
  WNT8B (120873949): protein Wnt-8b [K00714]
  PIK3CB (120857849): phosphatidylinositol 4,5-bisphosphate 3-kinase catalytic subunit beta isoform [K00922; EC 2.7.1.153]
  PIK3CA (120871400): phosphatidylinositol 4,5-bisphosphate 3-kinase catalytic subunit alpha isoform [K00922; EC 2.7.1.153]
  PIK3CD (120880186): phosphatidylinositol 4,5-bisphosphate 3-kinase catalytic subunit delta isoform isoform X1 [K00922; EC 2.7.1.153]
  WNT9A (120864325): protein Wnt-9a isoform X1 [K01064]
  WNT9B (120866573): protein Wnt-9b [K01064]
  PTEN (120873785): phosphatidylinositol-3,4,5-trisphosphate 3-phosphatase and dual-specificity protein phosphatase PTEN [K01110; EC 3.1.3.16, 3.1.3.48, 3.1.3.67]
  WNT10A (120854362): protein Wnt-10a [K01357]
  120858215: wingless-type MMTV integration site family, member 10 [K01357]
  120861284: wingless-type MMTV integration site family, member 10 [K01357]
  WNT11 (120876802): protein Wnt-11 [K01384]
  WNT16 (120877289): protein Wnt-16 [K01558]
  ATP6V1H (120878573): V-type proton ATPase subunit H isoform X1 [K02144]
  ATP6V1A (120851553): V-type proton ATPase catalytic subunit A [K02145; EC 7.1.2.2]
  ATP6V1B1 (120851292): V-type proton ATPase subunit B, kidney isoform [K02147]
  ATP6V1B2 (120862991): V-type proton ATPase subunit B, brain isoform [K02147]
  ATP6V1C2 (120851868): V-type proton ATPase subunit C 2 isoform X1 [K02148]
  ATP6V1C1 (120878970): V-type proton ATPase subunit C 1 [K02148]
  ATP6V1D (120852802): V-type proton ATPase subunit D [K02149]
  120882142: LOW QUALITY PROTEIN: V-type proton ATPase subunit D-like [K02149]
  ATP6V1E2 (120851738): V-type proton ATPase subunit E 2 [K02150]
  ATP6V1E1 (120857833): V-type proton ATPase subunit E 1 [K02150]
  ATP6V1F (120877331): V-type proton ATPase subunit F [K02151]
  ATP6V1G1 (120861754): V-type proton ATPase subunit G 1 [K02152]
  120864324: V-type proton ATPase subunit G 1 [K02152]
  ATP6V1G2 (120870533): V-type proton ATPase subunit G 2 [K02152]
  ATP6V1G3 (120879888): V-type proton ATPase subunit G 3 [K02152]
  FZD2 (120867021): frizzled-2 [K02235]
  FZD3 (120860622): frizzled-3 [K02329]
  DVL2 (120866079): segment polarity protein dishevelled homolog DVL-2 isoform X1 [K02353]
  DVL3 (120871944): segment polarity protein dishevelled homolog DVL-3 isoform X1 [K02353]
  DVL1 (120880612): segment polarity protein dishevelled homolog DVL-1 isoform X1 [K02353]
  FZD4 (120874234): frizzled-4 [K02354]
  FZD5 (120854561): frizzled-5 [K02375]
  120860124: frizzled 5/8 [K02375]
  FZD6 (120878963): frizzled-6 isoform X1 [K02376]
  FZD7 (120854611): frizzled-7 [K02432]
  FZD1 (120877844): frizzled-1 [K02432]
  120856226: phosphatidylinositol 3-kinase regulatory subunit gamma [K02649]
  PIK3R2 (120864210): phosphatidylinositol 3-kinase regulatory subunit beta isoform X1 [K02649]
  PIK3R1 (120879604): phosphatidylinositol 3-kinase regulatory subunit alpha isoform X1 [K02649]
  PRKCA (120866588): protein kinase C alpha type isoform X1 [K02677; EC 2.7.11.13]
  HRAS (120874214): GTPase HRas isoform X1 [K02833]
  FZD10 (120871557): frizzled-10 [K02842]
  FZD9 (120878550): frizzled-9 [K02842]
  120853234: 40S ribosomal protein S6-like [K02991]
  120856694: 40S ribosomal protein S6-like [K02991]
  120860318: 40S ribosomal protein S6-like [K02991]
  RPS6 (120862427): 40S ribosomal protein S6 [K02991]
  120865339: 40S ribosomal protein S6-like [K02991]
  120878001: 40S ribosomal protein S6-like [K02991]
  LRP6 (120858857): low-density lipoprotein receptor-related protein 6 isoform X1 [K03068]
  LRP5 (120874104): low-density lipoprotein receptor-related protein 5 [K03068]
  GSK3B (120871233): glycogen synthase kinase-3 beta isoform X1 [K03083; EC 2.7.11.26]
  SOS1 (120851694): son of sevenless homolog 1 isoform X1 [K03099]
  SOS2 (120853124): son of sevenless homolog 2 [K03099]
  TNF (120870534): tumor necrosis factor [K03156]
  TNFRSF1A (120858711): tumor necrosis factor receptor superfamily member 1A [K03158]
  120858193: wingless-type MMTV integration site family, member 1 [K03209]
  120861282: wingless-type MMTV integration site family, member 1 [K03209]
  EIF4B (120858281): translation initiation factor 4B [K03258]
  EIF4E2 (120854244): eukaryotic translation initiation factor 4E type 2 isoform X1 [K03259]
  EIF4E (120861912): eukaryotic translation initiation factor 4E [K03259]
  EIF4E1B (120864538): eukaryotic translation initiation factor 4E type 1B [K03259]
  SKP2 (120879342): S-phase kinase-associated protein 2 isoform X1 [K03875]
  GRB2 (120866765): growth factor receptor-bound protein 2 [K04364]
  BRAF (120877657): serine/threonine-protein kinase B-raf isoform X1 [K04365; EC 2.7.11.1]
  RAF1 (120868108): RAF proto-oncogene serine/threonine-protein kinase isoform X1 [K04366; EC 2.7.11.1]
  MAP2K1 (120852527): dual specificity mitogen-activated protein kinase kinase 1 isoform X1 [K04368; EC 2.7.12.2]
  120860906: dual specificity mitogen-activated protein kinase kinase 1 isoform X1 [K04368; EC 2.7.12.2]
  MAP2K2 (120864821): dual specificity mitogen-activated protein kinase kinase 2 isoform X1 [K04369; EC 2.7.12.2]
  LAMTOR3 (120861895): ragulator complex protein LAMTOR3 [K04370]
  MAPK1 (120871418): mitogen-activated protein kinase 1 [K04371; EC 2.7.11.24]
  MAPK3 (120876943): mitogen-activated protein kinase 3 [K04371; EC 2.7.11.24]
  120882996: mitogen-activated protein kinase 1-like [K04371; EC 2.7.11.24]
  RPS6KA1 (120855035): ribosomal protein S6 kinase alpha-1 isoform X1 [K04373; EC 2.7.11.1]
  RPS6KA2 (120862994): ribosomal protein S6 kinase alpha-2 isoform X1 [K04373; EC 2.7.11.1]
  RPS6KA6 (120881901): ribosomal protein S6 kinase alpha-6 isoform X1 [K04373; EC 2.7.11.1]
  RPS6KA3 (120882301): ribosomal protein S6 kinase alpha-3 isoform X1 [K04373; EC 2.7.11.1]
  AKT2 (120872394): RAC-beta serine/threonine-protein kinase isoform X1 [K04456; EC 2.7.11.1]
  AKT1 (120875130): RAC-alpha serine/threonine-protein kinase [K04456; EC 2.7.11.1]
  AKT3 (120880303): RAC-gamma serine/threonine-protein kinase isoform X1 [K04456; EC 2.7.11.1]
  CHUK (120873530): inhibitor of nuclear factor kappa-B kinase subunit alpha isoform X1 [K04467; EC 2.7.11.10]
  RHOA (120868267): transforming protein RhoA [K04513]
  INS (120874170): insulin [K04526]
  INSR (120863920): insulin receptor isoform X1 [K04527; EC 2.7.10.1]
  RPS6KB1 (120866437): ribosomal protein S6 kinase beta-1 isoform X1 [K04688; EC 2.7.11.1]
  RPS6KB2 (120874776): ribosomal protein S6 kinase beta-2 isoform X1 [K04688; EC 2.7.11.1]
  IGF1R (120875257): insulin-like growth factor 1 receptor [K05087; EC 2.7.10.1]
  IGF1 (120858659): insulin-like growth factor I isoform X1 [K05459]
  PDPK1 (120873714): 3-phosphoinositide-dependent protein kinase 1 [K06276; EC 2.7.11.1]
  SLC3A2 (120874591): 4F2 cell-surface antigen heavy chain [K06519]
  PRKAA2 (120856086): 5'-AMP-activated protein kinase catalytic subunit alpha-2 isoform X1 [K07198; EC 2.7.11.31]
  PRKAA1 (120879416): 5'-AMP-activated protein kinase catalytic subunit alpha-1 isoform X1 [K07198; EC 2.7.11.31]
  MTOR (120880214): serine/threonine-protein kinase mTOR [K07203; EC 2.7.11.1]
  RPTOR (120866846): regulatory-associated protein of mTOR isoform X1 [K07204]
  EIF4EBP1 (120865656): eukaryotic translation initiation factor 4E-binding protein 1 [K07205]
  TSC1 (120852124): hamartin isoform X1 [K07206]
  TSC2 (120873306): tuberin isoform X1 [K07207]
  RHEB (120877946): GTP-binding protein Rheb [K07208]
  IKBKB (120865846): inhibitor of nuclear factor kappa-B kinase subunit beta isoform X1 [K07209; EC 2.7.11.10]
  STK11 (120863710): serine/threonine-protein kinase STK11 isoform X1 [K07298; EC 2.7.11.1]
  KRAS (120858492): GTPase KRas isoform X1 [K07827]
  NRAS (120856043): GTPase NRas [K07828]
  MLST8 (120873558): target of rapamycin complex subunit LST8 [K08266]
  RICTOR (120879359): rapamycin-insensitive companion of mTOR isoform X1 [K08267]
  ULK2 (120867413): serine/threonine-protein kinase ULK2 isoform X1 [K08269; EC 2.7.11.1]
  DDIT4 (120865319): DNA-damage-inducible transcript 4 [K08270]
  STRADA (120866947): STE20-related kinase adapter protein alpha isoform X1 [K08271]
  CAB39 (120854272): calcium-binding protein 39 [K08272]
  CAB39L (120883058): calcium-binding protein 39-like isoform X1 [K08272]
  FLCN (120867373): folliculin [K09594]
  CLIP1 (120871022): CAP-Gly domain-containing linker protein 1 isoform X1 [K10421]
  TELO2 (120882295): telomere length regulation protein [K11137]
  SGK1 (120863053): serine/threonine-protein kinase Sgk1 isoform X1 [K13302; EC 2.7.11.1]
  SLC7A5 (120872968): large neutral amino acids transporter small subunit 1 [K13780]
  SEC13 (120868134): protein SEC13 homolog [K14004]
  SEH1L (120881043): nucleoporin SEH1 isoform X1 [K14299]
  SLC38A9 (120879523): sodium-coupled neutral amino acid transporter 9 isoform X1 [K14995]
  RNF152 (120880871): E3 ubiquitin-protein ligase RNF152 [K15705; EC 2.3.2.27]
  LPIN1 (120851772): phosphatidate phosphatase LPIN1 isoform X1 [K15728; EC 3.1.3.4]
  LPIN3 (120869563): phosphatidate phosphatase LPIN3 isoform X1 [K15728; EC 3.1.3.4]
  LPIN2 (120881102): phosphatidate phosphatase LPIN2 isoform X1 [K15728; EC 3.1.3.4]
  IRS1 (120854447): insulin receptor substrate 1 [K16172]
  AKT1S1 (120872112): proline-rich AKT1 substrate 1 isoform X1 [K16184]
  RRAGA (120862472): Ras-related GTP-binding protein A/B [K16185]
  120882198: Ras-related GTP-binding protein A/B [K16185]
  RRAGC (120856395): Ras-related GTP-binding protein C/D [K16186]
  RRAGD (120862724): Ras-related GTP-binding protein C/D [K16186]
  LAMTOR5 (120856709): ragulator complex protein LAMTOR5 [K16344]
  120882104: ragulator complex protein LAMTOR5 [K16344]
  STRADB (120854618): STE20-related kinase adapter protein beta [K17532]
  PRKCB (120876193): protein kinase C beta type isoform X1 [K19662; EC 2.7.11.13]
  PRKCG (120871941): protein kinase C gamma type [K19663; EC 2.7.11.13]
  GRB10 (120877828): growth factor receptor-bound protein 10 isoform X1 [K20064]
  SESN2 (120855134): sestrin 2 [K20394]
  TBC1D7 (120869999): TBC1 domain family member 7 isoform X1 [K20396]
  LAMTOR1 (120876727): ragulator complex protein LAMTOR1 [K20397]
  120854680: ragulator complex protein LAMTOR2 [K20398]
  LAMTOR2 (120855706): ragulator complex protein LAMTOR2 [K20398]
  LAMTOR4 (120879548): ragulator complex protein LAMTOR4 [K20399]
  FNIP1 (120864731): folliculin-interacting protein 1 [K20400]
  FNIP2 (120871561): folliculin-interacting protein 2 [K20401]
  DEPTOR (120878848): DEP domain-containing mTOR-interacting protein [K20402]
  TTI1 (120868626): TELO2-interacting protein 1 [K20403]
  DEPDC5 (120871273): GATOR complex protein DEPDC5 isoform X1 [K20404]
  NPRL2 (120868308): GATOR complex protein NPRL2 [K20405]
  NPRL3 (120854790): GATOR complex protein NPRL3 isoform X1 [K20406]
  MIOS (120877987): GATOR complex protein MIOS [K20407]
  WDR24 (120855092): GATOR complex protein WDR24 [K20408]
  WDR59 (120872857): GATOR complex protein WDR59 isoform X1 [K20409]
  MAPKAP1 (120851998): target of rapamycin complex 2 subunit MAPKAP1 isoform X1 [K20410]
  PRR5 (120858483): proline-rich protein 5 isoform X1 [K20411]
  PRR5L (120876883): proline-rich protein 5-like [K20411]
  ULK1 (120871548): serine/threonine-protein kinase ULK1 [K21357; EC 2.7.11.1]
  120862985: cytosolic arginine sensor for mTORC1 subunit 1 [K23080]
  CASTOR1 (120871236): cytosolic arginine sensor for mTORC1 subunit 1 [K23080]
  CASTOR2 (120878110): cytosolic arginine sensor for mTORC1 subunit 2 [K23081]
